# Dioxin degradation - Brevibacillus sedimenti
KEGG pathway ased00621
Organism: Brevibacillus sedimenti (Prokaryotes > Bacteria > Bacilli > Brevibacillus)
Derived from the reference map by orthology, which does not show that the pathway is active here.
Only part of this genome's gene assignments is listed here.
Class: Metabolism > Xenobiotics biodegradation and metabolism

Dioxins and dioxin-like compounds, including PCDDs, PCDFs and PCBs, are persistent organic pollutants (POPs) that are resistant to environmental degradation. However, POPs can be degraded by certain microorganisms with acquisition of a novel set of enzymes, such as biphenyl degradation by Paraburkholderia xenovorans LB400 involving four novel enzymes encoded in operon-like structures. DDT, another POP, and carbazol are also known to be degraded in similar pathways.

## Reactions
* 2-Hydroxy-2,4-pentadienoate => 4-Hydroxy-2-oxopentanoate. 2-Hydroxy-2,4-pentadienoate + H2O <=> 4-Hydroxy-2-oxopentanoate (R02601, EC 4.2.1.80). Catalysed by 2-oxopent-4-enoate/cis-2-oxohex-4-enoate hydratase: IRT44_17630.
* 4-Hydroxy-2-oxopentanoate => Pyruvate + Acetaldehyde. Acetaldehyde + Pyruvate <=> 4-Hydroxy-2-oxopentanoate (R00750, EC 4.1.3.39). Catalysed by 4-hydroxy 2-oxovalerate aldolase: dmpG (IRT44_17620).
* Acetaldehyde => Acetyl-CoA. Acetaldehyde + CoA + NAD+ <=> Acetyl-CoA + NADH + H+ (R00228, EC 1.2.1.10). Catalysed by acetaldehyde dehydrogenase: IRT44_17625.
* 2-Hydroxymuconate <=> gamma-Oxalocrotonate (R03966, EC 5.3.2.6). Catalysed by 4-oxalocrotonate tautomerase: IRT44_17655.
* gamma-Oxalocrotonate => 2-Hydroxy-2,4-pentadienoate. gamma-Oxalocrotonate <=> 2-Hydroxy-2,4-pentadienoate + CO2 (R02602, EC 4.1.1.77). Catalysed by 2-oxo-3-hexenedioate decarboxylase: IRT44_17615.
